MapMan bin: Enzyme classification > EC_2 transferases > EC_2.6 transferase transferring nitrogenous group
Species: Triticum turgidum
Database: MapMan bin assignment (PLAZA 5.0)
Identifier: 50.2.6
Parent bin: Enzyme classification > EC_2 transferases

Genes assigned to this bin (2):
- TRITD2Bv1G128580
- TRITD5Bv1G028120
